Organism: Chlamydomonas reinhardtii
Source: MapMan bin assignment (PLAZA 5.0)

Component SMG8 (1):
CHLRE_07g347700v5

MapMan bin: Protein biosynthesis > mRNA quality control > NMD Nonsense-Mediated Decay > SMG1C protein kinase complex
Identifier: 17.3.2.2
Parent bin: Protein biosynthesis > mRNA quality control > NMD Nonsense-Mediated Decay
Child terms with annotated genes: Protein biosynthesis > mRNA quality control > NMD Nonsense-Mediated Decay > SMG1C protein kinase complex > component SMG8 (1)
